One subsystem of 16bestgem Ectocarpus crouaniorum 2c MALE, a genome-scale metabolic model of Ectocarpus crouaniorum: 3 reactions and 13 genes.

- a 7,8-dihydrofolate + NADPH + H+ → a tetrahydrofolate + NADP+ in the cytosol. 5,6,7,8-Tetrahydrofolate:NADP+ oxidoreductase, encoded by (E_crouaniorum_2c_M_contig2_5474_1) or (E_crouaniorum_2c_M_contig1_412_1) or (E_crouaniorum_2c_M_contig26_7895_1) or (E_crouaniorum_2c_M_contig36_11007_1) or (E_crouaniorum_2c_M_contig29_8670_1).
- L-serine + a tetrahydrofolate ⇌ glycine + a 5,10-methylenetetrahydrofolate + H2O in the cytosol. 5,10-Methylenetetrahydrofolate:glycine hydroxymethyltransferase, encoded by (E_crouaniorum_2c_M_contig16_3502_1) or (E_crouaniorum_2c_M_contig9_17420_1) or (E_crouaniorum_2c_M_contig25_7697_1) or (E_crouaniorum_2c_M_contig33_10167_1).
- a 5,10-methylenetetrahydrofolate + dUMP → dTMP + a 7,8-dihydrofolate in the cytosol. 5,10-Methylenetetrahydrofolate:dUMP C-methyltransferase, encoded by (E_crouaniorum_2c_M_contig1_412_1) or (E_crouaniorum_2c_M_contig2_5474_1) or (E_crouaniorum_2c_M_contig17_3968_1) or (E_crouaniorum_2c_M_contig1_908_1) or (E_crouaniorum_2c_M_contig44_12839_1) or (E_crouaniorum_2c_M_contig45_13014_1).

Genes: E_crouaniorum_2c_M_contig2_5474_1, E_crouaniorum_2c_M_contig1_412_1, E_crouaniorum_2c_M_contig26_7895_1, E_crouaniorum_2c_M_contig36_11007_1, E_crouaniorum_2c_M_contig29_8670_1, E_crouaniorum_2c_M_contig16_3502_1, E_crouaniorum_2c_M_contig9_17420_1, E_crouaniorum_2c_M_contig25_7697_1, E_crouaniorum_2c_M_contig33_10167_1, E_crouaniorum_2c_M_contig17_3968_1, E_crouaniorum_2c_M_contig1_908_1, E_crouaniorum_2c_M_contig44_12839_1, E_crouaniorum_2c_M_contig45_13014_1

Subsystem: dTMP de novo biosynthesis (mitochondrial)